Minicystis-rosea (paromita98/RECONSTRUCTION-OF-GENOME-SCALE-METABOLIC-MODEL): 2-amino-3-carboxymuconate semialdehyde degradation to 2-hydroxypentadienoate
Organism: Minicystis rosea
7 reactions and 5 genes.

1. 2-Amino-3-carboxymuconate semialdehyde carboxy-lyase, EC 4.1.1.45
   2 H+ + 2-Amino-3-carboxymuconate semialdehyde -> CO2 + 2-Aminomuconate semialdehyde  (cytosol)
   Genes: NZ_CP016211_1_5440390_5439413

2. 2-Aminomuconate semialdehyde:NAD+ 6-oxidoreductase, EC 1.2.1.32
   H2O + NAD + 2-Aminomuconate semialdehyde <-> 3 H+ + NADH + o-Aminomuconate  (cytosol)
   Genes: NZ_CP016211_1_13020387_13018873 or NZ_CP016211_1_14442824_14441373 or NZ_CP016211_1_2927621_2926167 or NZ_CP016211_1_6728941_6727532

3. 2-aminomuconate aminohydrolase, EC 3.5.99.5
   H+ + H2O + o-Aminomuconate -> NH3 + 4-Oxalocrotonate  (cytosol)

4. 4-Oxalocrotonate carboxy-lyase, EC 4.1.1.77
   H+ + 4-Oxalocrotonate -> CO2 + Oxopent-4-enoate  (cytosol)

5. 2-hydroxy-5-methyl-cis,cis-muconic semialdehyde:NAD+ 6-oxidoreductase, EC 1.2.1.32
   H2O + NAD + 2-Hydroxy-5-methyl-cis,cis-muconic semialdehyde <-> 2 H+ + NADH + 2-Hydroxy-5-methyl-cis,cis-muconate  (cytosol)
   Genes: NZ_CP016211_1_13020387_13018873 or NZ_CP016211_1_14442824_14441373 or NZ_CP016211_1_2927621_2926167 or NZ_CP016211_1_6728941_6727532

6. 2-Oxo-5-methyl-cis-muconate carboxy-lyase, EC 4.1.1.77
   H+ + 2-Oxo-5-methyl-cis-muconate -> CO2 + 2-Hydroxy-cis-hex-2,4-dienoate  (cytosol)

7. 4-oxalocrotonate carboxy-lyase, EC 4.1.1.77
   H+ + (2Z)-5-oxohex-2-enedioate -> CO2 + 2-keto-4-pentenoate  (cytosol)